L-histidine degradation into L-glutamate in Ornithinimicrobium pratense

Class: Amino-acid degradation. Proteins placed by automatic annotation (unreviewed entries).

Sub-pathway: N-formimidoyl-L-glutamate from L-histidine
Step 1 of 3: histidine ammonia-lyase (EC 4.3.1.3). Genes: hutH (FY030_14915, A0A5J6V7J6)
  L-histidine = trans-urocanate + NH4(+) [RHEA:21232]
Step 2 of 3: urocanate hydratase (EC 4.2.1.49). Genes: hutU (FY030_04790, A0A5J6V2M5)
  4-imidazolone-5-propanoate = trans-urocanate + H2O [RHEA:13101]
Step 3 of 3: imidazolonepropionase (EC 3.5.2.7). Genes: hutI (FY030_04770, A0A5J6V375)
  4-imidazolone-5-propanoate + H2O = N-formimidoyl-L-glutamate [RHEA:23660]
